A KEGG organism pathway
Organism: Allochromatium tepidum (Prokaryotes > Bacteria > other Gammaproteobacteria > Allochromatium)
The steps and any description are KEGG's general ones. This genome's genes are matched to them by orthology.

Reactions:
* Acetyl-CoA <=> Acetoacetyl-CoA. 2 Acetyl-CoA <=> CoA + Acetoacetyl-CoA (R00238, EC 2.3.1.9). Catalysed by acetyl-CoA C-acetyltransferase: phbA (Atep_02370).
* Succinate <=> Fumarate. Quinone + Succinate <=> Hydroquinone + Fumarate (R02164, EC 1.3.5.1). Catalysed by succinate dehydrogenase flavoprotein subunit: sdhA (Atep_14590); succinate dehydrogenase iron-sulfur subunit: sdhB-1 (Atep_15780); succinate dehydrogenase cytochrome b subunit: sdhC (Atep_14570); succinate dehydrogenase membrane anchor subunit: sdhD (Atep_14580).
* Pyruvate => (S)-2-Acetolactate. (S)-2-Acetolactate + CO2 <=> 2 Pyruvate (R00226, EC 2.2.1.6). Catalysed by acetolactate synthase I/II/III large subunit: ilvB-2 (Atep_25600), ilvB (Atep_29110); acetolactate synthase I/III small subunit: ilvH (Atep_29120).
* Pyruvate => Acetyl-CoA. 2 Reduced ferredoxin + Acetyl-CoA + CO2 + 2 H+ <=> 2 Oxidized ferredoxin + Pyruvate + CoA (R01196, EC 1.2.7.1). Catalysed by pyruvate-ferredoxin/flavodoxin oxidoreductase: Atep_13860, Atep_28000.
* (R)-3-Hydroxybutanoyl-CoA <=> Acetoacetyl-CoA. (R)-3-Hydroxybutanoyl-CoA + NADP+ <=> Acetoacetyl-CoA + NADPH + H+ (R01977, EC 1.1.1.36). Catalysed by acetoacetyl-CoA reductase: phbB (Atep_02410).
* (R)-3-Hydroxybutanoyl-CoA <=> Poly-beta-hydroxybutyrate. n (R)-3-Hydroxybutanoyl-CoA <=> Poly-beta-hydroxybutyrate + n CoA (R04254, EC 2.3.1.304). Catalysed by poly[(R)-3-hydroxyalkanoate] polymerase subunit PhaC: phbC (Atep_02350); poly[(R)-3-hydroxyalkanoate] polymerase subunit PhaE: phaE (Atep_02360).

This pathway is Butanoate metabolism - Allochromatium tepidum.
KEGG pathway atep00650
Class: Metabolism > Carbohydrate metabolism
